One subsystem of EMBL GEMs Streptomyces caatingaensis CMAA 1322, a genome-scale metabolic model of Streptomyces caatingaensis CMAA 1322: 19 reactions and 33 genes.
The model file names no subsystems; reactions are grouped by the subsystem or pathway that their identifiers have in BiGG, VMH, KEGG or MetaCyc, so a group may be only a fragment of its pathway.

reaction | equation | compartment | EC | gene rule | PMID
Alcohol dehydrogenase (ethanol, NADP) | Ethanol + NADP+ <-> Acetaldehyde + H+ + NADPH | cytosol | 1.1.1.1, 1.1.1.184, 1.1.1.2 | WP_049714819.1 or WP_078870950.1 | -
Enolase | D-Glycerate 2-phosphate <-> H2O + Phosphoenolpyruvate | cytosol | 4.2.1.11 | WP_049713902.1 | -
Pyruvate kinase | ADP + H+ + Phosphoenolpyruvate -> ATP + Pyruvate | cytosol | 2.7.1.40 | WP_049715394.1 or WP_049715722.1 | -
L-lactate dehydrogenase | L-Lactate + NAD+ <-> H+ + NADH + Pyruvate | cytosol | 1.1.1.27 | WP_049718011.1 or WP_078871215.1 | -
Phosphoenolpyruvate synthase | ATP + H2O + Pyruvate -> AMP + 2 H+ + Phosphoenolpyruvate + Phosphate | cytosol | 2.7.9.2 | WP_049717084.1 | -
Fructose-bisphosphate aldolase | D-Fructose 1,6-bisphosphate <-> Dihydroxyacetone phosphate + Glyceraldehyde 3-phosphate | cytosol | 4.1.2.13 | WP_049716479.1 or WP_049719194.1 | -
Triose-phosphate isomerase | Dihydroxyacetone phosphate <-> Glyceraldehyde 3-phosphate | cytosol | 5.3.1.1 | WP_049715361.1 or WP_049715362.1 | -
Glyceraldehyde-3-phosphate dehydrogenase | Glyceraldehyde 3-phosphate + NAD+ + Phosphate <-> 3-Phospho-D-glyceroyl phosphate + H+ + NADH | cytosol | 1.2.1.59 | WP_049714857.1 or WP_049715363.1 or WP_049717694.1 | -
Glyceraldehyde-3-phosphate dehydrogenase (NAD(P)+) (phosphorylating) | 3-Phospho-D-glyceroyl phosphate + H+ + NADPH -> Glyceraldehyde 3-phosphate + NADP+ + Phosphate | cytosol | 1.2.1.59 | WP_049717694.1 | -
Phosphoglycerate kinase | 3-Phospho-D-glycerate + ATP <-> 3-Phospho-D-glyceroyl phosphate + ADP | cytosol | 2.7.2.3 | WP_049715362.1 | -
Fructose-bisphosphatase | D-Fructose 1,6-bisphosphate + H2O -> D-Fructose 6-phosphate + Phosphate | cytosol | 3.1.3.11 | WP_049716736.1 or WP_049716858.1 | -
Glucose-6-phosphate isomerase | D-Glucose 6-phosphate <-> D-Fructose 6-phosphate | cytosol | 5.3.1.9 | WP_049715359.1 | -
Glycine-cleavage complex | NAD+ + Dihydrolipolprotein -> H+ + NADH + Lipoylprotein | cytosol | 1.8.1.4 | WP_049714607.1 and WP_049716655.1 | -
Hexokinase (D-glucose:ATP) | ATP + D-Glucose -> ADP + D-Glucose 6-phosphate + H+ | cytosol | 2.7.1.2 | WP_049714153.1 or WP_049714912.1 or WP_049715491.1 or WP_049716103.1 | -
PEPCK re | GTP + Oxaloacetate -> CO2 + GDP + Phosphoenolpyruvate | cytosol | 4.1.1.32 | WP_049716684.1 | -
Phosphoglycerate mutase | D-Glycerate 2-phosphate <-> 3-Phospho-D-glycerate | cytosol | 5.4.2.12 | WP_049715654.1 or WP_049715896.1 or WP_049716447.1 or WP_049718896.1 or WP_049719411.1 | -
1,4-alpha-glucan branching enzyme (glycogen -> bglycogen) | Glycogen -> Branching glycogen | cytosol | 2.4.1.18 | WP_078871344.1 | -
Glycogen debranching enzyme (bglycogen -> glycogen) | Branching glycogen -> Glycogen | cytosol | 2.4.1.18 | WP_049717274.1 | -
Glycogen phosphorylase | Glycogen + Phosphate -> D-Glucose 1-phosphate | cytosol | - | WP_049717476.1 | -

Genes: WP_049714819.1, WP_078870950.1, WP_049713902.1, WP_049716479.1, WP_049719194.1, WP_049716736.1, WP_049716858.1, WP_049714857.1, WP_049715363.1, WP_049717694.1, WP_049714607.1, WP_049716655.1, WP_078871344.1, WP_049717476.1, WP_049717274.1, WP_049714153.1, WP_049714912.1, WP_049715491.1, WP_049716103.1, WP_049718011.1, WP_078871215.1, WP_049716684.1, WP_049715359.1, WP_049715362.1, WP_049715654.1, WP_049715896.1, WP_049716447.1, WP_049718896.1, WP_049719411.1, WP_049717084.1, WP_049715394.1, WP_049715722.1, WP_049715361.1

Subsystem: Glycolysis / Gluconeogenesis